A KEGG organism pathway
Organism: Microcystis aeruginosa (Prokaryotes > Bacteria > Cyanobacteriota > Microcystis)
Projected from a reference pathway through KEGG orthologs, so not all of it need apply to this organism.

Reactions
  Dolichyl phosphate D-mannose + [Protein]-L-serine <=> Dolichyl phosphate + G13027 (R07620, EC 2.4.1.109). Catalysed by dolichyl-phosphate-mannose-protein mannosyltransferase: MAE_24320.
  UDP-N-acetyl-D-glucosamine + [Protein]-L-serine <=> UDP + G12573 (R09304, EC 2.4.1.255). Catalysed by protein O-GlcNAc transferase: MAE_60420, MAE_56700.

Name of this pathway: Other types of O-glycan biosynthesis - Microcystis aeruginosa
KEGG pathway mar00514
Class: Metabolism > Glycan biosynthesis and metabolism
